phosphopantothenate biosynthesis I in Saccharina japonica
Subsystem of 16bestgem Saccharina japonica, a genome-scale metabolic model of Saccharina japonica. It holds 4 reactions and 9 genes.

1. 5,10-Methylenetetrahydrofolate:3-methyl-2-oxobutanoate
   a 5,10-methylenetetrahydrofolate + 3-methyl-2-oxobutanoate + H2O <-> 2-dehydropantoate + a tetrahydrofolate  (cytosol)
   Genes: (SJ10361) or (SJ13797)

2. (R)-Pantoate:NADP+ 2-oxidoreductase
   2-dehydropantoate + NADPH + H+ -> NADP+ + (R)-pantoate  (cytosol)
   Genes: (SJ12791) or (SJ07620) or (SJ18449) or (SJ20246)

3. (R)-Pantoate:beta-alanine ligase (AMP-forming)
   β-alanine + (R)-pantoate + ATP -> H+ + (R)-pantothenate + diphosphate + AMP  (cytosol)
   Genes: SJ13797

4. ATP:pantothenate 4'-phosphotransferase
   (R)-pantothenate + ATP -> H+ + (R)-4'-phosphopantothenate + ADP  (cytosol)
   Genes: (SJ11571) or (SJ13179) or (SJ11632)

Genes: SJ12791, SJ07620, SJ18449, SJ20246, SJ10361, SJ13797, SJ11571, SJ13179, SJ11632